Pyrimidine biosynthesis in Streptomyces coelicolor A3 2 CFB NBC 0001

Genome GCF_008931305.1 (Actinomycetota); 9 of 10 orthologous groups present.

- PyrB, Asparta (COG0540; Hte carbamoyltransferase, catalytic subunit): FQ762_RS07515 (WP_011027811.1, 326 aa)
- AllB, Dihydroorotase (COG0044; EC 3.5.2.3): FQ762_RS07510 (WP_003977340.1, 428 aa), FQ762_RS32300 (WP_003972680.1, 445 aa), FQ762_RS33150 (WP_011030900.1, 467 aa)
  (S)-dihydroorotate + H2O = N-carbamoyl-L-aspartate + H(+)
- PyrD, Dihydroorotate dehydrogenase (COG0167; EC 1.3.5.2): FQ762_RS07490 (WP_003977344.1, 368 aa)
  (S)-dihydroorotate + a quinone = orotate + a quinol
- PyrE, Orotate phosphoribosyltransferase (COG0461; EC 2.4.2.10): FQ762_RS18815 (WP_011029143.1, 182 aa)
  orotidine 5'-phosphate + diphosphate = orotate + 5-phospho-alpha-D-ribose 1-diphosphate
- PyrF, Orotidine-5'-phosphate decarboxylase (COG0284; EC 4.1.1.23): FQ762_RS07485 (WP_016325793.1, 281 aa)
  orotidine 5'-phosphate + H(+) = UMP + CO2
- Adk, Adenylate kinase (COG0563; EC 2.7.4.3): FQ762_RS24450 (WP_011029826.1, 217 aa)
  AMP + ATP = 2 ADP
- PyrH, Uridylate kinase (COG0528; EC 2.7.4.22): FQ762_RS29105 (WP_003973384.1, 253 aa)
  UMP + ATP = UDP + ADP
- Ndk, Nucleoside diphosphate kinase (COG0105; EC 2.7.4.6): FQ762_RS13390 (WP_003976187.1, 137 aa)
  (1) a ribonucleoside 5'-diphosphate + ATP = a ribonucleoside 5'-triphosphate + ADP. (2) a 2'-deoxyribonucleoside 5'-diphosphate + ATP = a 2'-deoxyribonucleoside 5'-triphosphate + ADP
- PyrG, CTP synthase (UTP-ammonia lyase) (COG0504; EC 6.3.4.2): FQ762_RS09040 (WP_011027968.1, 549 aa), FQ762_RS35215 (WP_011031208.1, 240 aa)
  UTP + L-glutamine + ATP + H2O = CTP + L-glutamate + ADP + phosphate + 2 H(+)
Not found in this genome: PyrC (COG0418)
